Chloroalkane and chloroalkene degradation - Clostridium innocuum
KEGG pathway ciu00625
Organism: Clostridium innocuum (Prokaryotes > Bacteria > Clostridia > Clostridium)
Genes are placed on KEGG's reference pathway by orthology. The organism may not use every step.
Class: Metabolism > Xenobiotics biodegradation and metabolism

[Reactions]
Chloroacetaldehyde => Chloroacetic acid. Chloroacetaldehyde + NAD+ + H2O <=> Chloroacetic acid + NADH + H+ (R05286, EC 1.2.1.3). Catalysed by aldehyde dehydrogenase (NAD+): G4D55_07445.
Chloroacetic acid => Glycolate. Chloroacetic acid + H2O <=> Glycolate + Hydrochloric acid (R05287, EC 3.8.1.2). Catalysed by 2-haloacid dehalogenase: G4D55_05565.
trans-3-Chloroallyl aldehyde => trans-3-Chloroacrylic acid. trans-3-Chloroallyl aldehyde + H2O <=> trans-3-Chloroacrylic acid + 2 H+ (R05237, EC 1.2.1.3). Catalysed by aldehyde dehydrogenase (NAD+): G4D55_07445.
cis-3-Chloroallyl aldehyde => cis-3-Chloroacrylic acid. cis-3-Chloroallyl aldehyde + H2O <=> cis-3-Chloroacrylic acid + 2 H+ (R05238, EC 1.2.1.3). Catalysed by aldehyde dehydrogenase (NAD+): G4D55_07445.
